A KEGG organism pathway
Organism: Streptomyces broussonetiae (Prokaryotes > Bacteria > Actinomycetota > Streptomyces)
Genes are placed on KEGG's reference pathway by orthology. The organism may not use every step.
Only part of this genome's gene assignments is listed here.

[Reactions]
- 5-Aminopentanoate <=> 5-Oxopentanoate. 5-Aminopentanoate + 2-Oxoglutarate <=> 5-Oxopentanoate + L-Glutamate (R02274, EC 2.6.1.48). Catalysed by 4-aminobutyrate aminotransferase / (S)-3-amino-2-methylpropionate transaminase / 5-aminovalerate transaminase: gabT (GQF42_31025).
- 5-Oxopentanoate <=> Glutarate. 5-Oxopentanoate + NAD+ + H2O <=> Glutarate + NADH + H+ (R02401, EC 1.2.1.20). Catalysed by succinate-semialdehyde dehydrogenase / glutarate-semialdehyde dehydrogenase: GQF42_08090, GQF42_08465, GQF42_26485, GQF42_39920.
- (S)-2-Hydroxyglutarate => 2-Oxoglutarate. (S)-2-Hydroxyglutarate + Quinone <=> 2-Oxoglutarate + Hydroquinone (R12217, EC 1.1.5.13). Catalysed by (S)-2-hydroxyglutarate dehydrogenase: lhgO (GQF42_21800).
- Glutaryl-CoA => Crotonoyl-CoA. Glutaryl-CoA + Electron-transferring flavoprotein <=> Crotonoyl-CoA + Reduced electron-transferring flavoprotein + CO2 (R02488, EC 1.3.8.6). Catalysed by glutaryl-CoA dehydrogenase: GQF42_11515.
- Crotonoyl-CoA => (S)-3-Hydroxybutanoyl-CoA. (S)-3-Hydroxybutanoyl-CoA <=> Crotonoyl-CoA + H2O (R03026, EC 4.2.1.17). Catalysed by enoyl-CoA hydratase: GQF42_29850; 3-hydroxyacyl-CoA dehydrogenase / enoyl-CoA hydratase / 3-hydroxybutyryl-CoA epimerase: GQF42_37475.
- (S)-3-Hydroxybutanoyl-CoA <=> Acetoacetyl-CoA. (S)-3-Hydroxybutanoyl-CoA + NAD+ <=> Acetoacetyl-CoA + NADH + H+ (R01975, EC 1.1.1.35). Catalysed by 3-hydroxyacyl-CoA dehydrogenase / enoyl-CoA hydratase / 3-hydroxybutyryl-CoA epimerase: GQF42_37475.
- Acetoacetyl-CoA => Acetyl-CoA. 2 Acetyl-CoA <=> CoA + Acetoacetyl-CoA (R00238, EC 2.3.1.16, 2.3.1.9). Catalysed by acetyl-CoA C-acetyltransferase: GQF42_06195, GQF42_08025, GQF42_13060, GQF42_14685, GQF42_19120, GQF42_29550, GQF42_37470.
- Enzyme N6-(dihydrolipoyl)lysine => Enzyme N6-(lipoyl)lysine. Enzyme N6-(dihydrolipoyl)lysine + NAD+ <=> Enzyme N6-(lipoyl)lysine + NADH + H+ (R07618, EC 1.8.1.4). Catalysed by dihydrolipoyl dehydrogenase: lpdA (GQF42_13900), lpdA (GQF42_41665).
- 4-Trimethylammoniobutanal => 4-Trimethylammoniobutanoate. 4-Trimethylammoniobutanal + NAD+ + H2O <=> 4-Trimethylammoniobutanoate + NADH + H+ (R03283, EC 1.2.1.3). Catalysed by aldehyde dehydrogenase (NAD+): GQF42_06015, GQF42_11265, GQF42_14605, GQF42_24630, GQF42_27110.

The pathway described above: Lysine degradation - Streptomyces broussonetiae
KEGG pathway sbro00310
Class: Metabolism > Amino acid metabolism
